Protoporphyrin-IX biosynthesis in Cellulomonas denverensis

Class: Porphyrin-containing compound metabolism. Proteins placed by automatic annotation (unreviewed entries).

Sub-pathway: 5-aminolevulinate from L-glutamyl-tRNA(Glu)
Step 1 of 2: glutamyl-tRNA reductase (EC 1.2.1.70). Genes: hemA (HGA03_18140, A0A7X6KYL2)
  (S)-4-amino-5-oxopentanoate + tRNA(Glu) + NADP(+) = L-glutamyl-tRNA(Glu) + NADPH + H(+) [RHEA:12344]
Step 2 of 2: glutamate-1-semialdehyde 2,1-aminomutase (EC 5.4.3.8). Genes: hemL (HGA03_18110, A0A7X6R0T5)
  (S)-4-amino-5-oxopentanoate = 5-aminolevulinate [RHEA:14265]

Sub-pathway: coproporphyrinogen-III from 5-aminolevulinate
Step 1 of 4: porphobilinogen synthase (EC 4.2.1.24). Genes: hemB (HGA03_18115, A0A7X6R0Q8)
  2 5-aminolevulinate = porphobilinogen + 2 H2O + H(+) [RHEA:24064]
Step 3 of 4: uroporphyrinogen-III synthase (EC 4.2.1.75). Genes: HGA03_18120 (A0A7X6R0U7)
  hydroxymethylbilane = uroporphyrinogen III + H2O [RHEA:18965]
Step 4 of 4: uroporphyrinogen decarboxylase (EC 4.1.1.37). Genes: hemE (HGA03_18135, A0A7X6KYP0)
  uroporphyrinogen III + 4 H(+) = coproporphyrinogen III + 4 CO2 [RHEA:19865]
